Organism: Citrus clementina
Source: MapMan bin assignment (PLAZA 5.0)

Large subunit zeta (1):
- LOC18054289 (AP-5 complex subunit zeta-1)

Large subunit beta (1):
LOC18043469

Medium subunit mu (1):
- LOC18032266 (AP-5 complex subunit mu)

MapMan bin: Vesicle trafficking > post-Golgi trafficking > clathrin coated vesicle (CCV) machinery > AP-5 cargo adaptor complex
Identifier: 22.3.1.6
Parent bin: Vesicle trafficking > post-Golgi trafficking > clathrin coated vesicle (CCV) machinery
Child terms with annotated genes: Vesicle trafficking > post-Golgi trafficking > clathrin coated vesicle (CCV) machinery > AP-5 cargo adaptor complex > large subunit zeta (AP5Z) (1); Vesicle trafficking > post-Golgi trafficking > clathrin coated vesicle (CCV) machinery > AP-5 cargo adaptor complex > large subunit beta (AP5B) (1); Vesicle trafficking > post-Golgi trafficking > clathrin coated vesicle (CCV) machinery > AP-5 cargo adaptor complex > medium subunit mu (AP5M) (1)
